Central Metabolism in Nocardia brevicatena NBRC 12119
Subsystem of EMBL GEMs Nocardia brevicatena NBRC 12119, a genome-scale metabolic model of Nocardia brevicatena NBRC 12119. It holds 3 reactions and 4 genes.
The model file names no subsystems; reactions are grouped by the subsystem or pathway that their identifiers have in BiGG, VMH, KEGG or MetaCyc, so a group may be only a fragment of its pathway.

1. Gamma-hydroxybutyrate dehydrogenase (NADPH) (GHBDHy), EC 1.1.1.-, 1.1.1.
   H+ + NADPH + Succinic semialdehyde <=> Gamma-hydroxybutyrate + NADP+  (cytosol)
   Genes: WP_040833099.1

2. 3-oxoacid CoA-transferase (Succinyl-CoA: acetoacetate) (OCOAT1), EC 2.8.3.5
   Acetoacetate + Succinyl-CoA => Acetoacetyl-CoA + Succinate  (cytosol)
   Genes: WP_040839772.1 and WP_040839775.1

3. Pyruvate,phosphate dikinase. (PPDK), EC 2.7.9.1
   ATP + Phosphate + Pyruvate => AMP + H+ + Phosphoenolpyruvate + Diphosphate  (cytosol)
   Genes: WP_051162453.1

Genes: WP_040833099.1, WP_040839772.1, WP_040839775.1, WP_051162453.1